jasmonic acid biosynthesis

Organism: Quercus lobata
Source: ValleyoakCyc enzyme list, placed on PMN pathways by enzyme name (computationally predicted pathway/genome database)

Reactions in order:
1. dioxygen + α-linolenate => 13(S)-HPOTE (EC 1.13.11.12; RXN-1321)
   enzyme: linolenate 13S-lipoxygenase, encoded by QL04P003281, QL04P003310, QL04P003359, QL05P004060, QL05P004076, QL05P040479, QL05P040484, QL05P040492, QL05P040548, QL05P040554, QL05P040562, QL05P040577, QL06P003049, QL01P006260, QL01P006281, QL01P006291, QL01P006320, QL01P006349, QL01P006361, QL01P006384, QL03P007189, QL03P007238, QL03P007848, QL03P007899, QL03P054616, QL03P054626
2. 13(S)-HPOTE => H2O + (9Z,13S,15Z)-12,13-epoxyoctadeca-9,11,15-trienoate (EC 4.2.1.92; RXN1F-19)
   enzyme: allene oxide synthase, encoded by QL05P013860, QL08P031573, QL02P007013, QL02P025687, QL11P039432, QL11P039446, QL11P039470, QL11P039493, QL11P039515, QL11P039533, QL12P006794
3. (9Z,13S,15Z)-12,13-epoxyoctadeca-9,11,15-trienoate => 12-oxo-cis-10,15-phytodienoate (EC 5.3.99.6; ALLENE-OXIDE-CYCLASE-RXN)
   enzyme: allene oxide cyclase, encoded by QL05P027024, QL02P052608, QL02P052623, QL02P052636, QL11P039432, QL11P039446, QL11P039493, QL11P039515, QL11P039533
4. H+ + NADPH + 12-oxo-cis-10,15-phytodienoate => NADP+ + 3-oxo-2-(cis-2'-pentenyl)-cyclopentane-1-octanoate (EC 1.3.1.42; 12-OXOPHYTODIENOATE-REDUCTASE-RXN)
   enzyme: 12-oxophytodienoate reductase, encoded by QL09P003316, QL09P003404, QL09P004450, QL09P004462, QL09P004470, QL09P004488, QL09P004501, QL09P004515, QL09P004579, QL09P004613, QL09P021463, QL02P014892, QL02P014904, QL11P000552, QL11P000610
5. 3-oxo-2-(cis-2'-pentenyl)-cyclopentane-1-octanoate + coenzyme A + ATP => 3-oxo-2-(cis-2'-pentenyl)-cyclopentane-1-octanoyl-CoA + AMP + diphosphate (EC 6.2.1; RXN-10695)
   enzyme: 3-oxo-2-(2'-[Z]-pentenyl)cyclopentane-1-octanoate CoA ligase, encoded by QL04P092512, QL07P043176, QL01P015740, QL08P053130, QL08P053157, QL02P013812, QL10P004496, QL02P072496, QL02P072509, QL02P072536, QL02P072549, QL02P072555, QL02P072573, QL12P000370, QL03P054621
6. 3-oxo-2-(cis-2'-pentenyl)-cyclopentane-1-octanoyl-CoA + dioxygen => 3-oxo-2-(cis-2'-pentenyl)-cyclopentane-1-(E-octa-2-enoyl)-CoA + hydrogen peroxide (EC 1.3.3.6; RXN-10696)
   enzyme: fatty-acyl coenzyme A oxidase, encoded by QL12P011360
7. 3-oxo-2-(cis-2'-pentenyl)-cyclopentane-1-(E-octa-2-enoyl)-CoA + H2O => 3-oxo-2-(cis-2'-pentenyl)-cyclopentane-1-(3R-hydroxyoctanoyl)-CoA (EC 4.2.1.17; RXN-10697)
   no enzyme is linked to this step in the database
8. NAD+ + 3-oxo-2-(cis-2'-pentenyl)-cyclopentane-1-(3R-hydroxyoctanoyl)-CoA => NADH + H+ + 3-oxo-2-(cis-2'-pentenyl)-cyclopentane-1-(3-oxooctanoyl)-CoA (EC 1.1.1.35; RXN-10698)
   no enzyme is linked to this step in the database
9. 3-oxo-2-(cis-2'-pentenyl)-cyclopentane-1-(3-oxooctanoyl)-CoA + coenzyme A => 3-oxo-2-(cis-2'-pentenyl)-cyclopentane-1-hexanoyl-CoA + acetyl-CoA (EC 2.3.1.16; RXN-10699)
   no enzyme is linked to this step in the database
10. 3-oxo-2-(cis-2'-pentenyl)-cyclopentane-1-hexanoyl-CoA + dioxygen => 3-oxo-2-(cis-2'-pentenyl)-cyclopentane-1-(E-hexa-2-enoyl)-CoA + hydrogen peroxide (EC 1.3.3.6; RXN-10706)
   enzyme: fatty-acyl coenzyme A oxidase, encoded by QL12P011360
11. 3-oxo-2-(cis-2'-pentenyl)-cyclopentane-1-(E-hexa-2-enoyl)-CoA + H2O => 3-oxo-2-(cis-2'-pentenyl)-cyclopentane-1-(3R-hydroxyhexanoyl)-CoA (EC 4.2.1.17; RXN-10704)
   no enzyme is linked to this step in the database
12. NAD+ + 3-oxo-2-(cis-2'-pentenyl)-cyclopentane-1-(3R-hydroxyhexanoyl)-CoA => NADH + H+ + 3-oxo-2-(cis-2'-pentenyl)-cyclopentane-1-(3-oxohexanoyl)-CoA (EC 1.1.1.35; RXN-10702)
   no enzyme is linked to this step in the database
13. 3-oxo-2-(cis-2'-pentenyl)-cyclopentane-1-(3-oxohexanoyl)-CoA + coenzyme A => 3-oxo-2-(cis-2'-pentenyl)-cyclopentane-1-butanoyl-CoA + acetyl-CoA (EC 2.3.1.16; RXN-10700)
   no enzyme is linked to this step in the database
14. 3-oxo-2-(cis-2'-pentenyl)-cyclopentane-1-butanoyl-CoA + dioxygen => 3-oxo-2-(cis-2'-pentenyl)-cyclopentane-1-(E-buta-2-enoyl)-CoA + hydrogen peroxide (EC 1.3.3.6; RXN-10707)
   no enzyme is linked to this step in the database
15. 3-oxo-2-(cis-2'-pentenyl)-cyclopentane-1-(E-buta-2-enoyl)-CoA + H2O => 3-oxo-2-(cis-2'-pentenyl)-cyclopentane-1-(3R-hydroxybutanoyl)-CoA (EC 4.2.1.17; RXN-10705)
   no enzyme is linked to this step in the database
16. NAD+ + 3-oxo-2-(cis-2'-pentenyl)-cyclopentane-1-(3R-hydroxybutanoyl)-CoA => NADH + H+ + 3-oxo-2-(cis-2'-pentenyl)-cyclopentane-1-(3-oxobutanoyl)-CoA (EC 1.1.1.35; RXN-10703)
   no enzyme is linked to this step in the database
17. 3-oxo-2-(cis-2'-pentenyl)-cyclopentane-1-(3-oxobutanoyl)-CoA + coenzyme A => (+)-7-epi-jasmonoyl-CoA + acetyl-CoA (EC 2.3.1.16; RXN-10701)
   no enzyme is linked to this step in the database
18. (+)-7-epi-jasmonoyl-CoA + H2O => H+ + (+)-7-epi-jasmonate + coenzyme A (EC 3.1.2.20; RXN-10708)
   no enzyme is linked to this step in the database
19. (+)-7-epi-jasmonate <=> (-)-jasmonate (RXN-745; spontaneous)

Genes (72): QL04P003281, QL04P003310, QL04P003359, QL05P004060, QL05P004076, QL05P040479, QL05P040484, QL05P040492, QL05P040548, QL05P040554, QL05P040562, QL05P040577, QL06P003049, QL01P006260, QL01P006281, QL01P006291, QL01P006320, QL01P006349, QL01P006361, QL01P006384, QL03P007189, QL03P007238, QL03P007848, QL03P007899, LOX6, QL03P054626, QL05P013860, QL08P031573, AOS, QL02P025687, QL11P039432, QL11P039446, QL11P039470, QL11P039493, QL11P039515, QL11P039533, QL12P006794, QL05P027024, QL02P052608, QL02P052623, QL02P052636, QL09P003316, QL09P003404, QL09P004450, QL09P004462, QL09P004470, QL09P004488, QL09P004501, QL09P004515, QL09P004579, QL09P004613, QL09P021463, QL02P014892, QL02P014904, QL11P000552, QL11P000610, QL04P092512, QL07P043176, QL01P015740, QL08P053130, QL08P053157, OPCL1, QL10P004496, QL02P072496, QL02P072509, QL02P072536, QL02P072549, QL02P072555, QL02P072573, QL12P000370, QL03P054621, QL12P011360

Identifier: PWY-735
Synonyms: jasmonate biosynthesis
Pathway class: Jasmonate Biosynthesis; Fatty Acid Derivative Biosynthesis
Evidence in the reference record: computational

Summary (from the reference record of this pathway):
Jasmonic acid (JA), its cyclic precursors and derivatives are collectively referred to as jasmonates (JAs). Jasmonates are important intracellular regulators mediating diverse developmental processes, such as seed germination, flower and fruit development, leaf abscission, and senescence [PMID 11607536]. In addition, jasmonates induce plant defense responses against a group of pathogens [PMID 10066616] and mechanical or herbivorous insect-driven wounding [PMID 1594598]. JA biosynthesis starts with the conversion of linolenate to 12-oxo-phytodienoate (OPDA) in the chloroplast, by sequential actions of lipoxygenase (LOX), allene oxide synthase (AOS) and allene oxide cyclase (AOC). OPDA once formed in the chloroplast needs to be transported into the peroxisome where it is reduced by OPDA reductase to give rise to 3-oxo-2(cis-2'-pentenyl)-cyclopentane-1-octanoate (OPC8). OPC8, in its CoA form, is converted to JA by shortening six carbons from the octanoate side chain via three cycles of beta oxidation. The final steps of JA synthesis is catalyzed by three core enzymes of the beta-oxidation cycle, acyl-CoA oxidase (ACX), multifunctional protein containing 2-trans-enoyl-CoA hydratase and 3-hydroxyacyl-CoA dehydrogenase activities, and 3-ketoacyl-CoA thiolase (KAT). JA biosynthesis is regulated at the transcriptional level. Strong correlation of gene expression of the Arabidopsis OPR3 (At2g06050) with 13-LOX (At1g72520, At1g17420), AOC (At3g25780), AOS (At5g42650) and OPCL1 (At1g20510) was reported in [PMID 16963437].
